Clusters of the STRING functional association network
Organism: Cronobacter sakazakii

Mixed, incl. Haloacid dehalogenase-like hydrolase, and Purine nucleobase transport: AKE93889.1, AKE93890.1, AKE94369.1, AKE94370.1, AKE94372.1, AKE94776.1, AKE94777.1, AKE94882.1, AKE95190.1, AKE95191.1, AKE95192.1, AKE95911.1, AKE96372.1
Mixed, incl. Haloacid dehalogenase-like hydrolase, and Sodium:sulfate symporter transmembrane region: AKE94776.1, AKE94777.1, AKE94882.1, AKE95190.1, AKE95191.1, AKE95192.1, AKE95911.1, AKE96372.1
DNA polymerase III complex: AKE93049.1, AKE93872.1, AKE96541.1, AKE96920.1, dnaX
Purine nucleobase transport, and MerR-type HTH domain: AKE93889.1, AKE93890.1, AKE94369.1, AKE94370.1, AKE94372.1
Mixed, incl. CorA, cytoplasmic domain, and Toxin activity: AKE95878.1, AKE95879.1, AKE95880.1, AKE95881.1, zntB
Mostly uncharacterized, incl. Putative inner membrane exporter, YdcZ , and Aldo/keto reductase family: AKE93031.1, AKE93274.1, AKE93323.1, AKE93354.1, AKE93355.1, AKE93448.1, AKE93449.1, AKE93450.1, mzrA, AKE93452.1, AKE93453.1, AKE93454.1, AKE93455.1, AKE94054.1, uspB, AKE94149.1, AKE94178.1, AKE94217.1, AKE94218.1, AKE94333.1, AKE94339.1, AKE94500.1, AKE94501.1, AKE94502.1, AKE94793.1, AKE95631.1, AKE95722.1, AKE95732.1, AKE96127.1, AKE96128.1, AKE96129.1, AKE96130.1, AKE96369.1, AKE96370.1, AKE96380.1, AKE96405.1, AKE96406.1, AKE96589.1, AKE96624.1, AKE96625.1, mgsA, AKE96774.1, dps, CSK29544_04118, AKE97100.1, AKE97183.1, AKE97184.1
Mostly uncharacterized, incl. BON domain, and DUF883 N-terminal domain: AKE93274.1, AKE93448.1, AKE93449.1, AKE93450.1, mzrA, AKE93452.1, AKE93453.1, AKE93454.1, AKE93455.1, AKE94054.1, uspB, AKE94149.1, AKE94178.1, AKE94217.1, AKE94218.1, AKE94333.1, AKE94793.1, AKE95631.1, AKE95722.1, AKE95732.1, AKE96369.1, AKE96370.1, AKE96380.1, AKE96405.1, AKE96406.1, AKE96589.1, AKE96624.1, AKE96625.1, AKE96774.1, dps, CSK29544_04118
Mostly uncharacterized, incl. BON domain, and DUF883 N-terminal domain: AKE93274.1, AKE93448.1, AKE93449.1, AKE93450.1, mzrA, AKE93452.1, AKE93453.1, AKE93454.1, AKE93455.1, AKE94054.1, AKE94333.1, AKE94793.1, AKE95631.1, AKE95722.1, AKE95732.1, AKE96369.1, AKE96370.1, AKE96380.1, AKE96405.1, AKE96406.1, AKE96589.1, AKE96624.1, AKE96625.1, AKE96774.1, dps, CSK29544_04118
Mixed, incl. BON domain, and Cell pole: AKE93274.1, AKE94054.1, AKE94333.1, AKE94793.1, AKE95631.1, AKE95722.1, AKE96369.1, AKE96370.1, AKE96380.1, AKE96405.1, AKE96406.1, AKE96589.1, AKE96624.1, AKE96625.1, CSK29544_04118
Mixed, incl. BON domain, and Cell pole: AKE93274.1, AKE94333.1, AKE94793.1, AKE95631.1, AKE96380.1, AKE96624.1, AKE96625.1, CSK29544_04118
Mixed, incl. Protein kinase-like domain superfamily, and Toxin-antitoxin complex: AKE94054.1, AKE95722.1, AKE96369.1, AKE96370.1, AKE96405.1, AKE96406.1, AKE96589.1
Mixed, incl. Regulation of phosphorylation, and DedA family: AKE93450.1, mzrA, AKE93452.1, AKE93453.1, AKE93454.1, AKE93455.1
Mixed, incl. Putative inner membrane exporter, YdcZ , and Aldo/keto reductase family: AKE93031.1, AKE93323.1, AKE93354.1, AKE93355.1, AKE94339.1, AKE94500.1, AKE94501.1, AKE94502.1, AKE96127.1, AKE96128.1, AKE96129.1, AKE96130.1, mgsA, AKE97100.1, AKE97183.1, AKE97184.1
Mixed, incl. Glycerol metabolic process, and Methylglyoxal synthase-like domain: AKE93323.1, AKE93354.1, AKE94500.1, AKE94501.1, AKE94502.1, mgsA
Putative inner membrane exporter, YdcZ , and Polyketide synthase, enoylreductase domain: AKE96127.1, AKE96128.1, AKE96129.1, AKE96130.1, AKE97183.1, AKE97184.1
Mixed, incl. Resolvase, N terminal domain, and Hydrolase activity, hydrolyzing N-glycosyl compounds: AKE93122.1, AKE93123.1, AKE93206.1, AKE93208.1, lspA, AKE93400.1, AKE93401.1, AKE94066.1, AKE94067.1, AKE94068.1, AKE94069.1, AKE94070.1, AKE94524.1, AKE94525.1, AKE94526.1, AKE94527.1, AKE96208.1, AKE96209.1
Mixed, incl. RadC-like JAB domain, and Resolvase, N terminal domain: AKE94066.1, AKE94524.1, AKE94525.1, AKE94526.1, AKE94527.1
Resolvase, N terminal domain, and Transposition, DNA-mediated: AKE93122.1, AKE93400.1, AKE93401.1, AKE96208.1, AKE96209.1
Mixed, incl. Thioesterase domain, and Methylation: AKE93377.1, AKE93378.1, AKE93379.1, AKE93380.1, AKE93428.1, AKE93665.1, AKE93666.1, AKE93667.1, AKE93668.1, AKE94182.1, greB, AKE94944.1, dapE, AKE94946.1, AKE94947.1, AKE94948.1, AKE94949.1, AKE94950.1, AKE95485.1, AKE95684.1, AKE95685.1, AKE95799.1, AKE95801.1, AKE95803.1, AKE95804.1, AKE95805.1, AKE95806.1, rlmF, AKE96781.1, AKE96782.1, AKE96783.1
Mostly uncharacterized, incl. Cobalt ion binding, and FMN-binding split barrel: AKE94182.1, greB, AKE94944.1, dapE, AKE94946.1, AKE94947.1, AKE94948.1, AKE94949.1, AKE94950.1, AKE95485.1, AKE95684.1, AKE95685.1, rlmF, AKE96781.1, AKE96782.1, AKE96783.1
Mixed, incl. FMN-binding split barrel, and Zinc finger, DksA/TraR C4-type: AKE95684.1, AKE95685.1, rlmF, AKE96781.1, AKE96782.1, AKE96783.1
Single-strand binding protein family, and RNA-DNA hybrid ribonuclease activity: rnhA, priA, AKE94349.1, AKE95051.1, topA
Mixed, incl. Cobalt ion binding, and ArsC family: AKE94944.1, dapE, AKE94946.1, AKE94948.1, AKE94949.1
Mostly uncharacterized, incl. Thioesterase domain, and Putative zinc- or iron-chelating domain: AKE93377.1, AKE93378.1, AKE93379.1, AKE93380.1, AKE93428.1, AKE95799.1, AKE95801.1, AKE95803.1, AKE95804.1, AKE95805.1, AKE95806.1
Mixed, incl. Thioesterase domain, and Putative zinc- or iron-chelating domain: AKE95801.1, AKE95803.1, AKE95804.1, AKE95805.1, AKE95806.1
Iron ion binding, and Transposition, DNA-mediated: AKE93377.1, AKE93378.1, AKE93379.1, AKE93380.1, AKE93428.1
Mostly uncharacterized, incl. Organelle envelope, and Peptidase family M3: AKE93018.1, AKE93931.1, AKE95655.1, AKE95656.1, AKE95658.1, AKE96020.1, AKE96021.1, AKE96024.1, CSK29544_03075, AKE96152.1, AKE96288.1, AKE96289.1, AKE97060.1
Mixed, incl. CoA hydrolase activity, and Prolyl oligopeptidase family: AKE93931.1, AKE95655.1, AKE95656.1, AKE95658.1, AKE97060.1
Mixed, incl. Organelle envelope, and Anion channel activity: AKE93018.1, CSK29544_03075, AKE96152.1, AKE96288.1, AKE96289.1
Mixed, incl. Arginine and proline metabolism, and ABC-type polyamine transporter activity: AKE93099.1, speE, speD, AKE93436.1, patA, AKE93655.1, AKE94115.1, AKE94531.1, AKE94624.1, speA, speB, AKE95476.1, AKE96014.1, AKE96015.1, AKE96016.1, AKE96140.1, AKE96145.1, AKE96146.1, AKE96147.1, AKE96148.1, AKE96149.1, AKE96150.1, patD, AKE96157.1, AKE96158.1, AKE96159.1, AKE96160.1, AKE96317.1, AKE96318.1, AKE96319.1, AKE96320.1, AKE96321.1, AKE96322.1, AKE96323.1, pepT, AKE96513.1, potA, AKE96515.1, AKE96516.1, AKE96517.1, rlmC, AKE96729.1, AKE96730.1, AKE96731.1, potA-2, AKE96733.1, AKE96734.1, rimK, AKE96737.1, AKE96738.1, AKE96886.1, AKE96887.1, potE
Mixed, incl. Arginine and proline metabolism, and ABC-type polyamine transporter activity: AKE93099.1, speE, speD, patA, AKE94115.1, AKE94531.1, AKE94624.1, speA, speB, AKE95476.1, AKE96014.1, AKE96015.1, AKE96016.1, AKE96146.1, patD, AKE96157.1, AKE96158.1, AKE96159.1, AKE96160.1, AKE96317.1, AKE96318.1, AKE96319.1, AKE96320.1, AKE96321.1, AKE96322.1, AKE96323.1, pepT, AKE96513.1, potA, AKE96515.1, AKE96516.1, AKE96517.1, rlmC, AKE96729.1, AKE96730.1, AKE96731.1, potA-2, AKE96733.1, AKE96734.1, rimK, AKE96737.1, AKE96738.1, AKE96886.1, AKE96887.1, potE
Arginine and proline metabolism, and Amino acid permease: AKE93099.1, speE, speD, patA, AKE94115.1, AKE94531.1, AKE94624.1, speA, speB, AKE95476.1, AKE96014.1, AKE96015.1, AKE96016.1, AKE96146.1, patD, AKE96317.1, AKE96318.1, AKE96319.1, AKE96320.1, AKE96321.1, AKE96322.1, AKE96323.1, AKE96887.1, potE
Mixed, incl. Polyamine biosynthesis, and Ornithine decarboxylase activity: AKE93099.1, speE, speD, patA, AKE94531.1, AKE94624.1, speA, speB, AKE96146.1, patD, AKE96887.1, potE
Ornithine decarboxylase activity, and Polyamine biosynthesis: AKE93099.1, speE, speD, AKE94531.1, AKE96887.1, potE
Putrescine catabolic process, and Glutamine biosynthetic process: AKE94115.1, AKE95476.1, AKE96319.1, AKE96320.1, AKE96321.1, AKE96322.1, AKE96323.1
Mixed, incl. ABC-type polyamine transporter activity, and Polyamine binding: AKE96157.1, AKE96158.1, AKE96159.1, AKE96160.1, pepT, AKE96513.1, potA, AKE96515.1, AKE96516.1, AKE96517.1, rlmC, AKE96729.1, AKE96730.1, AKE96731.1, potA-2, AKE96733.1, AKE96734.1, rimK, AKE96737.1, AKE96738.1
ABC-type polyamine transporter activity, and Polyamine binding: AKE96157.1, AKE96158.1, AKE96159.1, AKE96160.1, pepT, AKE96513.1, potA, AKE96515.1, AKE96516.1, AKE96517.1, AKE96730.1, AKE96731.1, potA-2, AKE96733.1
ABC-type polyamine transporter activity, and Polyamine binding: potA, AKE96515.1, AKE96516.1, AKE96517.1, AKE96730.1, AKE96731.1, potA-2, AKE96733.1
DNA topoisomerase, type IIA-like domain superfamily, and Excision nuclease: AKE93671.1, rep, gyrB, recF, dnaA, uvrA, parE, parC, gyrA, uvrC, uvrB
Mixed, incl. RimK-like ATP-grasp domain, and Negative regulation of organelle assembly: rlmC, AKE96729.1, AKE96734.1, rimK, AKE96737.1, AKE96738.1
